Organism: Thalassotalea crassostreae LPB0090, genome GCF_001831495.1 (Gammaproteobacteria); 3 of 3 orthologous groups of one pathway present.

- ThrB, Homoserine kinase (COG0083; EC 2.7.1.39): LT090_RS03615 (WP_162272304.1, 314 aa)
- SrkA, Homoserine kinase (COG2334; EC 2.7.1.39): LT090_RS15695 (WP_068544478.1, 325 aa)
- ThrC, Threonine synthase (COG0498; EC 4.2.3.1): LT090_RS03620 (WP_068546148.1, 429 aa)

Pathway or system: Threonine biosynthesis.
